Organism: Anaeromicrobium sediminis. Proteins placed by automatic annotation (unreviewed entries).

Sub-pathway: L-valine from pyruvate
Step 1 of 4: acetolactate synthase (EC 2.2.1.6). Genes: CCE28_17345 (A0A267MEU3), ilvB (CCE28_17340, A0A267MGQ9), ilvB (CCE28_07705, A0A267MJQ9)
  2 pyruvate + H(+) = (2S)-2-acetolactate + CO2 [RHEA:25249]
Step 2 of 4: ketol-acid reductoisomerase (NADP(+)) (EC 1.1.1.86); ketol-acid reductoisomerase [NAD(P)(+)] (EC 1.1.1.383). Genes: ilvC (CCE28_10285, A0A267MK33)
  (2R)-2,3-dihydroxy-3-methylbutanoate + NADP(+) = (2S)-2-acetolactate + NADPH + H(+) [RHEA:22068]
  (2R,3R)-2,3-dihydroxy-3-methylpentanoate + NADP(+) = (S)-2-ethyl-2-hydroxy-3-oxobutanoate + NADPH + H(+) [RHEA:13493]
Step 3 of 4: dihydroxy-acid dehydratase (EC 4.2.1.9). Genes: ilvD (CCE28_13840, A0A267MH02)
  (2R)-2,3-dihydroxy-3-methylbutanoate = 3-methyl-2-oxobutanoate + H2O [RHEA:24809]
  (2R,3R)-2,3-dihydroxy-3-methylpentanoate = (S)-3-methyl-2-oxopentanoate + H2O [RHEA:27694]
Step 4 of 4: branched-chain-amino-acid transaminase (EC 2.6.1.42). Genes: CCE28_08775 (A0A267MLK1)
  L-valine + 2-oxoglutarate = 3-methyl-2-oxobutanoate + L-glutamate [RHEA:24813]
  L-isoleucine + 2-oxoglutarate = (S)-3-methyl-2-oxopentanoate + L-glutamate [RHEA:24801]
  L-leucine + 2-oxoglutarate = 4-methyl-2-oxopentanoate + L-glutamate [RHEA:18321]

Pathway: L-valine biosynthesis (amino-acid biosynthesis) in Anaeromicrobium sediminis.
